Pentose and glucuronate interconversions in unclassified Ruminococcaceae (metagenomic species pangenome msp_0669)
Subsystem of Gut microbiome atlas model msp_0669, a genome-scale metabolic model of unclassified Ruminococcaceae (metagenomic species pangenome msp_0669). It holds 17 reactions.
The model file names no subsystems; reactions are grouped by the subsystem or pathway that their identifiers have in BiGG, VMH, KEGG or MetaCyc, so a group may be only a fragment of its pathway.

1. 2,5-dioxopentanoate:NADP+ 5-oxidoreductase, EC 1.2.1.26
   H2O + NADP + 2,5-Dioxopentanoate → NADPH + 2-Oxoglutarate + 2 H+  (cytosol)

2. UTP:alpha-D-glucose-1-phosphate uridylyltransferase, EC 2.7.7.9
   UTP + Glucose-1-phosphate ⇌ PPi + UDP-glucose  (cytosol)

3. D-xylose:NADP+ 1-oxidoreductase, EC 1.1.1.179
   NADP + Xylose ⇌ NADPH + H+ + D-Xylonolactone  (cytosol)

4. D-Xylose ketol-isomerase, EC 5.3.1.5
   Xylose ⇌ D-Lyxulose  (cytosol)

5. ATP:D-xylulose 5-phosphotransferase, EC 2.7.1.17
   ATP + D-Lyxulose → ADP + D-Xylulose5-phosphate  (cytosol)

6. D-Lyxose ketol-isomerase, EC 5.3.1.15
   D-Lyxulose ⇌ D-Lyxose  (cytosol)

7. L-Arabitol:NAD+ 1-oxidoreductase, EC 1.1.1.21
   NADH + H+ + L-Arabinose → NAD + L-Lyxitol  (cytosol)

8. L-Arabitol:NADP+ 1-oxidoreductase, EC 1.1.1.21
   NADPH + H+ + L-Arabinose → NADP + L-Lyxitol  (cytosol)

9. ATP:L-xylulose 5-phosphotransferase, EC 2.7.1.53
   ATP + L-Lyxulose → ADP + L-Xylulose 5-phosphate  (cytosol)

10. L-ribulose-5-phosphate 3-epimerase, EC 5.1.3.22, 5.-.-.-
   L-ribulose-5-phosphate ⇌ L-Xylulose 5-phosphate  (cytosol)

11. ATP:L-rhamnulose 1-phosphotransferase, EC 2.7.1.5
   ATP + L-Lyxulose ⇌ ADP + L-Xylulose 1-phosphate  (cytosol)

12. 5-Dehydro-4-deoxy-D-glucuronate ketol-isomerase, EC 5.3.1.17
   5-Dehydro-4-deoxy-D-glucuronate ⇌ 2,5-Diketo-3-deoxy-D-gluconate  (cytosol)

13. 2-Dehydro-3-deoxy-D-gluconate:NAD+ 5-oxidoreductase, EC 1.1.1.125, 1.1.1.127
   NADH + H+ + 2,5-Diketo-3-deoxy-D-gluconate → NAD + 2-keto-3-deoxygluconate  (cytosol)

14. D-mannonate hydro-lyase, EC 4.2.1.8
   D-Mannonate → H2O + 2-keto-3-deoxygluconate  (cytosol)

15. ATP:3-dehydro-L-gulonate 6-phosphotransferase, EC 2.7.1.53
   ATP + 3-Dehydro-L-gulonate → ADP + 3-keto-L-gulonate-6-phosphate  (cytosol)

16. beta-D-Glucuronoside glucuronosohydrolase, EC 3.2.1.31
   H2O + Glucuronide → Alcohol + Glucuronate  (cytosol)

17. D-Glucuronate ketol-isomerase, EC 5.3.1.12
   Glucuronate ⇌ D-Fructuronate  (cytosol)